Two-component system - Persicobacter psychrovividus
KEGG pathway ppsv02020
Organism: Persicobacter psychrovividus (Prokaryotes > Bacteria > Bacteroidota > Persicobacter)
Projected from a reference pathway through KEGG orthologs, so not all of it need apply to this organism.
Class: Environmental Information Processing > Signal transduction

[Interactions and regulation (reference wiring, genes placed by orthology)]
- Orthophosphate is linked to phoR/PEPS_00630 [phoR] (relation type not given).
- phoR/PEPS_00630 [phoR] activates phoP_1/phoP_2 by phosphorylation.
- The complex of cheA + PEPS_41380 [mcp] + PEPS_41370 [cheW] activates PEPS_41360 [cheY] and cheB group (cheB, PEPS_19000 [cheB], PEPS_14420 [cheBR], PEPS_14430 [cheBR]) by phosphorylation.
- cheB group inhibits PEPS_41380 [mcp] by demethylation.
- cheR_1 group (cheR_1, cheR_2, PEPS_14420 [cheBR], PEPS_14430 [cheBR]) activates PEPS_41380 [mcp] by methylation.

[Genes]
- PEPS_00630: two-component sensor histidine kinase [K07636; EC 2.7.13.3]
- phoR (PEPS_21990): two-component sensor histidine kinase [K07636; EC 2.7.13.3]
- phoP_1 (PEPS_22000): DNA-binding response regulator [K07658]
- phoP_2 (PEPS_39790): DNA-binding response regulator [K07658]
- PEPS_32400: hypothetical protein [K07796]
- PEPS_32390: hypothetical protein [K07798]
- PEPS_32410: cation transporter [K07787]
- ctaA (PEPS_17100): heme A synthase [K02259; EC 1.17.99.9]
- dnaA (PEPS_22330): chromosomal replication initiator protein DnaA [K02313]
- PEPS_28680: hypothetical protein [K18346]
- PEPS_31960: hypothetical protein [K07698; EC 2.7.13.3]
- PEPS_10000: MFS transporter [K08177]
- PEPS_29450: DNA-binding response regulator [K07684]
- glnA (PEPS_17260): glutamine synthetase [K01915; EC 6.3.1.2]
- PEPS_31920: sigma-54-dependent Fis family transcriptional regulator [K07713]
- PEPS_08090: acetyl-CoA acetyltransferase [K00626; EC 2.3.1.9]
- rpoN (PEPS_26430): RNA polymerase sigma-54 factor [K03092]
- cheR_1 (PEPS_18990): chemotaxis protein R [K00575; EC 2.1.1.80]
- cheR_2 (PEPS_41320): chemotaxis protein R [K00575; EC 2.1.1.80]
- PEPS_14420: hypothetical protein [K13924; EC 2.1.1.80, 3.1.1.61]
- PEPS_14430: hypothetical protein [K13924; EC 2.1.1.80, 3.1.1.61]
- PEPS_41380: hypothetical protein [K03406]
- PEPS_41370: chemotaxis protein CheW [K03408]
- cheA (PEPS_41350): chemotaxis protein A [K03407; EC 2.7.13.3]
- PEPS_41360: response regulator [K03413]
- PEPS_19000: chemotaxis protein CheB [K03412; EC 3.1.1.61, 3.5.1.44]
- cheB (PEPS_41330): chemotaxis response regulator protein-glutamate methylesterase [K03412; EC 3.1.1.61, 3.5.1.44]
- ccoN_ccoO (PEPS_26040): bifunctional cbb3-type cytochrome C oxidase subunit I/II [K15862; EC 7.1.1.9]
- PEPS_26030: hypothetical protein [K00407]
- ccoP (PEPS_26020): cytochrome c oxidase subunit III [K00406]
- cydA (PEPS_04520): cytochrome ubiquinol oxidase subunit I [K00425; EC 7.1.1.7]
- cydB (PEPS_04530): cytochrome D oxidase subunit I [K00426; EC 7.1.1.7]
- PEPS_03950: membrane protein [K12340]
- PEPS_10700: outer membrane protein [K12340]
- PEPS_12090: transporter [K12340]
- PEPS_15900: transporter [K12340]
- PEPS_27210: outer membrane protein [K12340]
- PEPS_33930: transporter [K12340]
- PEPS_40410: sugar transporter [K01991]
- PEPS_21970: phosphotyrosine protein phosphatase [K25307; EC 3.1.3.48]
- wzc_1 (PEPS_08750): sugar transporter [K16692; EC 2.7.10.3]
- wzc_2 (PEPS_40400): sugar transporter [K16692; EC 2.7.10.3]
- PEPS_08770: UDP-N-acetylglucosamine 2-epimerase (non-hydrolyzing) [K01791; EC 5.1.3.14]
- PEPS_30900: DNA-directed RNA polymerase sigma-70 factor [K23514]
- PEPS_31620: DNA-directed RNA polymerase sigma-70 factor [K23514]
- PEPS_42790: DNA-directed RNA polymerase sigma-70 factor [K23514]
- PEPS_08740: polysaccharide export outer membrane protein
- PEPS_17880: hypothetical protein
- PEPS_31930: hypothetical protein [K07662]
